EMBL GEMs Algoriphagus marincola DSM 16067: Folate Metabolism
Organism: Algoriphagus marincola DSM 16067
11 reactions and 9 genes.
The model file names no subsystems; reactions are grouped by the subsystem or pathway that their identifiers have in BiGG, VMH, KEGG or MetaCyc, so a group may be only a fragment of its pathway.

1. Formate-tetrahydrofolate ligase, EC 6.3.4.3
   ATP + Formate + 5,6,7,8-Tetrahydrofolate => 10-Formyltetrahydrofolate + ADP + Phosphate  (cytosol)
   Genes: WP_026947862.1

2. Methenyltetrahydrofolate cyclohydrolase, EC 3.5.4.9
   H2O + 5,10-Methenyltetrahydrofolate <=> 10-Formyltetrahydrofolate + H+  (cytosol)
   Genes: WP_026944673.1 or WP_026947862.1

3. Glycolaldehyde dehydrogenase, EC 1.2.1.21
   Glycolaldehyde + H2O + NAD+ => Glycolate + 2 H+ + NADH  (cytosol)
   Genes: WP_026946432.1

4. 2-amino-4-hydroxy-6-hydroxymethyldihydropteridine diphosphokinase
   ATP + 2 Amino 4 hydroxy 6 hydroxymethyl 7 8 dihydropteridine => AMP + H+ + 2 Amino 4 hydroxy 6 hydroxymethyl 7 8 dihydropteridine diphosphate  (cytosol)
   Genes: WP_026945451.1

5. Dihydropteroate synthase, EC 2.5.1.15
   4-Aminobenzoate + 2 Amino 4 hydroxy 6 hydroxymethyl 7 8 dihydropteridine diphosphate => Dihydropteroate + Diphosphate  (cytosol)
   Genes: WP_081701406.1

6. Methylenetetrahydrofolate dehydrogenase (NADP), EC 1.5.1.5
   5,10-Methylenetetrahydrofolate + NADP+ <=> 5,10-Methenyltetrahydrofolate + NADPH  (cytosol)
   Genes: WP_026944673.1

7. Tetrahydrofolate aminomethyltransferase, EC 2.1.2.10
   H2O + 5,10-Methenyltetrahydrofolate => 5-Formyltetrahydrofolate + H+  (cytosol)
   Genes: WP_026946249.1

8. 5 formethyltetrahydrofolate cyclo ligase, EC 6.3.3.2
   5-Formyltetrahydrofolate + ATP => ADP + 5,10-Methenyltetrahydrofolate + Phosphate  (cytosol)
   Genes: WP_035484365.1

9. 5 10 methylenetetrahydrofolatereductase  NADPH, EC 1.5.1.20
   2 H+ + 5,10-Methylenetetrahydrofolate + NADPH => 5-Methyltetrahydrofolate + NADP+  (cytosol)
   Genes: WP_026945675.1

10. Dihydrofolate reductase
   7,8-Dihydrofolate + NADP+ <=> NADPH + Folate  (cytosol)
   Genes: WP_035483366.1

11. Folate reductase, EC 1.5.1.3
   NADPH + Folate => 7,8-Dihydrofolate + NADP+  (cytosol)
   Genes: WP_035483366.1